Eucgr.F02974 targets (part 1 of 3)
Eucalyptus grandis, PlantRegMap

Method: promoter scan with the factor's binding motif, no further support

Genes with the motif in their promoter (6327):
Eucgr.A00001, Eucgr.A00006, Eucgr.A00015, Eucgr.A00018, Eucgr.A00019, Eucgr.A00045, Eucgr.A00077, Eucgr.A00080, Eucgr.A00084, Eucgr.A00085, Eucgr.A00095, Eucgr.A00118, Eucgr.A00153, Eucgr.A00159, Eucgr.A00192, Eucgr.A00193, Eucgr.A00199, Eucgr.A00201, Eucgr.A00202, Eucgr.A00211, Eucgr.A00215, Eucgr.A00231, Eucgr.A00237, Eucgr.A00238, Eucgr.A00240,
Eucgr.A00241, Eucgr.A00246, Eucgr.A00248, Eucgr.A00249, Eucgr.A00253, Eucgr.A00264, Eucgr.A00280, Eucgr.A00296, Eucgr.A00301, Eucgr.A00305, Eucgr.A00307, Eucgr.A00347, Eucgr.A00353, Eucgr.A00373, Eucgr.A00377, Eucgr.A00393, Eucgr.A00394, Eucgr.A00396, Eucgr.A00397, Eucgr.A00398, Eucgr.A00408, Eucgr.A00412, Eucgr.A00416, Eucgr.A00418, Eucgr.A00422,
Eucgr.A00426, Eucgr.A00427, Eucgr.A00428, Eucgr.A00429, Eucgr.A00430, Eucgr.A00439, Eucgr.A00475, Eucgr.A00488, Eucgr.A00491, Eucgr.A00493, Eucgr.A00494, Eucgr.A00496, Eucgr.A00501, Eucgr.A00504, Eucgr.A00506, Eucgr.A00507, Eucgr.A00520, Eucgr.A00526, Eucgr.A00528, Eucgr.A00530, Eucgr.A00534, Eucgr.A00543, Eucgr.A00544, Eucgr.A00546, Eucgr.A00547,
Eucgr.A00548, Eucgr.A00552, Eucgr.A00553, Eucgr.A00557, Eucgr.A00567, Eucgr.A00595, Eucgr.A00607, Eucgr.A00613, Eucgr.A00615, Eucgr.A00617, Eucgr.A00624, Eucgr.A00626, Eucgr.A00633, Eucgr.A00641, Eucgr.A00642, Eucgr.A00645, Eucgr.A00652, Eucgr.A00656, Eucgr.A00691, Eucgr.A00693, Eucgr.A00699, Eucgr.A00708, Eucgr.A00714, Eucgr.A00717, Eucgr.A00720,
Eucgr.A00721, Eucgr.A00725, Eucgr.A00733, Eucgr.A00734, Eucgr.A00736, Eucgr.A00738, Eucgr.A00776, Eucgr.A00781, Eucgr.A00782, Eucgr.A00784, Eucgr.A00790, Eucgr.A00794, Eucgr.A00796, Eucgr.A00798, Eucgr.A00828, Eucgr.A00832, Eucgr.A00833, Eucgr.A00839, Eucgr.A00848, Eucgr.A00850, Eucgr.A00855, Eucgr.A00858, Eucgr.A00872, Eucgr.A00874, Eucgr.A00875,
Eucgr.A00882, Eucgr.A00888, Eucgr.A00891, Eucgr.A00896, Eucgr.A00898, Eucgr.A00903, Eucgr.A00905, Eucgr.A00906, Eucgr.A00911, Eucgr.A00913, Eucgr.A00919, Eucgr.A00920, Eucgr.A00921, Eucgr.A00926, Eucgr.A00932, Eucgr.A00935, Eucgr.A00949, Eucgr.A00951, Eucgr.A00969, Eucgr.A00971, Eucgr.A00974, Eucgr.A00983, Eucgr.A00988, Eucgr.A00993, Eucgr.A01004,
Eucgr.A01019, Eucgr.A01046, Eucgr.A01050, Eucgr.A01057, Eucgr.A01071, Eucgr.A01088, Eucgr.A01091, Eucgr.A01096, Eucgr.A01097, Eucgr.A01100, Eucgr.A01108, Eucgr.A01110, Eucgr.A01122, Eucgr.A01124, Eucgr.A01129, Eucgr.A01143, Eucgr.A01152, Eucgr.A01154, Eucgr.A01160, Eucgr.A01165, Eucgr.A01170, Eucgr.A01176, Eucgr.A01177, Eucgr.A01178, Eucgr.A01184,
Eucgr.A01203, Eucgr.A01207, Eucgr.A01208, Eucgr.A01211, Eucgr.A01214, Eucgr.A01217, Eucgr.A01225, Eucgr.A01261, Eucgr.A01266, Eucgr.A01269, Eucgr.A01271, Eucgr.A01282, Eucgr.A01292, Eucgr.A01293, Eucgr.A01311, Eucgr.A01315, Eucgr.A01316, Eucgr.A01317, Eucgr.A01328, Eucgr.A01334, Eucgr.A01336, Eucgr.A01343, Eucgr.A01344, Eucgr.A01348, Eucgr.A01352,
Eucgr.A01353, Eucgr.A01354, Eucgr.A01357, Eucgr.A01374, Eucgr.A01381, Eucgr.A01383, Eucgr.A01403, Eucgr.A01407, Eucgr.A01409, Eucgr.A01410, Eucgr.A01418, Eucgr.A01420, Eucgr.A01430, Eucgr.A01431, Eucgr.A01432, Eucgr.A01433, Eucgr.A01437, Eucgr.A01446, Eucgr.A01448, Eucgr.A01451, Eucgr.A01455, Eucgr.A01456, Eucgr.A01462, Eucgr.A01463, Eucgr.A01470,
Eucgr.A01471, Eucgr.A01476, Eucgr.A01480, Eucgr.A01491, Eucgr.A01496, Eucgr.A01518, Eucgr.A01520, Eucgr.A01525, Eucgr.A01527, Eucgr.A01530, Eucgr.A01531, Eucgr.A01540, Eucgr.A01541, Eucgr.A01542, Eucgr.A01543, Eucgr.A01555, Eucgr.A01566, Eucgr.A01567, Eucgr.A01568, Eucgr.A01570, Eucgr.A01571, Eucgr.A01576, Eucgr.A01582, Eucgr.A01584, Eucgr.A01589,
Eucgr.A01592, Eucgr.A01600, Eucgr.A01604, Eucgr.A01606, Eucgr.A01622, Eucgr.A01623, Eucgr.A01649, Eucgr.A01652, Eucgr.A01653, Eucgr.A01654, Eucgr.A01669, Eucgr.A01695, Eucgr.A01700, Eucgr.A01709, Eucgr.A01710, Eucgr.A01712, Eucgr.A01726, Eucgr.A01735, Eucgr.A01747, Eucgr.A01771, Eucgr.A01775, Eucgr.A01782, Eucgr.A01811, Eucgr.A01813, Eucgr.A01817,
Eucgr.A01818, Eucgr.A01822, Eucgr.A01826, Eucgr.A01831, Eucgr.A01834, Eucgr.A01845, Eucgr.A01848, Eucgr.A01853, Eucgr.A01854, Eucgr.A01858, Eucgr.A01865, Eucgr.A01868, Eucgr.A01880, Eucgr.A01886, Eucgr.A01897, Eucgr.A01898, Eucgr.A01908, Eucgr.A01914, Eucgr.A01918, Eucgr.A01929, Eucgr.A01943, Eucgr.A01944, Eucgr.A01948, Eucgr.A01952, Eucgr.A01954,
Eucgr.A01956, Eucgr.A01957, Eucgr.A01958, Eucgr.A01960, Eucgr.A01962, Eucgr.A01968, Eucgr.A01969, Eucgr.A01979, Eucgr.A01981, Eucgr.A01987, Eucgr.A02003, Eucgr.A02006, Eucgr.A02018, Eucgr.A02022, Eucgr.A02024, Eucgr.A02027, Eucgr.A02037, Eucgr.A02069, Eucgr.A02073, Eucgr.A02088, Eucgr.A02089, Eucgr.A02101, Eucgr.A02113, Eucgr.A02125, Eucgr.A02127,
Eucgr.A02131, Eucgr.A02133, Eucgr.A02136, Eucgr.A02137, Eucgr.A02138, Eucgr.A02139, Eucgr.A02140, Eucgr.A02151, Eucgr.A02156, Eucgr.A02166, Eucgr.A02168, Eucgr.A02171, Eucgr.A02182, Eucgr.A02184, Eucgr.A02188, Eucgr.A02205, Eucgr.A02220, Eucgr.A02230, Eucgr.A02233, Eucgr.A02240, Eucgr.A02241, Eucgr.A02249, Eucgr.A02256, Eucgr.A02258, Eucgr.A02261,
Eucgr.A02267, Eucgr.A02277, Eucgr.A02282, Eucgr.A02283, Eucgr.A02292, Eucgr.A02293, Eucgr.A02295, Eucgr.A02306, Eucgr.A02308, Eucgr.A02311, Eucgr.A02314, Eucgr.A02318, Eucgr.A02320, Eucgr.A02321, Eucgr.A02323, Eucgr.A02329, Eucgr.A02335, Eucgr.A02337, Eucgr.A02342, Eucgr.A02345, Eucgr.A02346, Eucgr.A02355, Eucgr.A02358, Eucgr.A02370, Eucgr.A02371,
Eucgr.A02372, Eucgr.A02374, Eucgr.A02378, Eucgr.A02383, Eucgr.A02400, Eucgr.A02403, Eucgr.A02413, Eucgr.A02418, Eucgr.A02426, Eucgr.A02430, Eucgr.A02431, Eucgr.A02433, Eucgr.A02449, Eucgr.A02451, Eucgr.A02456, Eucgr.A02491, Eucgr.A02495, Eucgr.A02499, Eucgr.A02503, Eucgr.A02505, Eucgr.A02510, Eucgr.A02519, Eucgr.A02520, Eucgr.A02526, Eucgr.A02538,
Eucgr.A02541, Eucgr.A02543, Eucgr.A02558, Eucgr.A02567, Eucgr.A02572, Eucgr.A02575, Eucgr.A02577, Eucgr.A02583, Eucgr.A02591, Eucgr.A02593, Eucgr.A02595, Eucgr.A02601, Eucgr.A02602, Eucgr.A02614, Eucgr.A02621, Eucgr.A02625, Eucgr.A02631, Eucgr.A02642, Eucgr.A02646, Eucgr.A02654, Eucgr.A02655, Eucgr.A02657, Eucgr.A02660, Eucgr.A02663, Eucgr.A02672,
Eucgr.A02675, Eucgr.A02677, Eucgr.A02686, Eucgr.A02688, Eucgr.A02689, Eucgr.A02693, Eucgr.A02695, Eucgr.A02699, Eucgr.A02700, Eucgr.A02703, Eucgr.A02706, Eucgr.A02707, Eucgr.A02708, Eucgr.A02709, Eucgr.A02710, Eucgr.A02712, Eucgr.A02713, Eucgr.A02718, Eucgr.A02719, Eucgr.A02726, Eucgr.A02734, Eucgr.A02749, Eucgr.A02753, Eucgr.A02755, Eucgr.A02767,
Eucgr.A02773, Eucgr.A02778, Eucgr.A02787, Eucgr.A02794, Eucgr.A02795, Eucgr.A02801, Eucgr.A02803, Eucgr.A02804, Eucgr.A02806, Eucgr.A02807, Eucgr.A02817, Eucgr.A02818, Eucgr.A02839, Eucgr.A02849, Eucgr.A02859, Eucgr.A02865, Eucgr.A02866, Eucgr.A02867, Eucgr.A02874, Eucgr.A02875, Eucgr.A02877, Eucgr.A02878, Eucgr.A02879, Eucgr.A02885, Eucgr.A02886,
Eucgr.A02890, Eucgr.A02892, Eucgr.A02915, Eucgr.A02932, Eucgr.A02933, Eucgr.A02943, Eucgr.A02946, Eucgr.A02948, Eucgr.A02951, Eucgr.A02955, Eucgr.A02966, Eucgr.A02967, Eucgr.A02971, Eucgr.A02974, Eucgr.A02977, Eucgr.A02984, Eucgr.A02991, Eucgr.A02993, Eucgr.B00027, Eucgr.B00029, Eucgr.B00031, Eucgr.B00032, Eucgr.B00034, Eucgr.B00038, Eucgr.B00040,
Eucgr.B00046, Eucgr.B00054, Eucgr.B00055, Eucgr.B00057, Eucgr.B00088, Eucgr.B00089, Eucgr.B00099, Eucgr.B00108, Eucgr.B00135, Eucgr.B00137, Eucgr.B00139, Eucgr.B00140, Eucgr.B00143, Eucgr.B00147, Eucgr.B00148, Eucgr.B00149, Eucgr.B00158, Eucgr.B00160, Eucgr.B00165, Eucgr.B00171, Eucgr.B00173, Eucgr.B00174, Eucgr.B00176, Eucgr.B00200, Eucgr.B00201,
Eucgr.B00205, Eucgr.B00206, Eucgr.B00207, Eucgr.B00209, Eucgr.B00214, Eucgr.B00217, Eucgr.B00224, Eucgr.B00226, Eucgr.B00227, Eucgr.B00235, Eucgr.B00246, Eucgr.B00251, Eucgr.B00253, Eucgr.B00269, Eucgr.B00288, Eucgr.B00293, Eucgr.B00298, Eucgr.B00309, Eucgr.B00313, Eucgr.B00321, Eucgr.B00331, Eucgr.B00333, Eucgr.B00338, Eucgr.B00340, Eucgr.B00342,
Eucgr.B00351, Eucgr.B00356, Eucgr.B00357, Eucgr.B00359, Eucgr.B00367, Eucgr.B00368, Eucgr.B00370, Eucgr.B00382, Eucgr.B00389, Eucgr.B00398, Eucgr.B00399, Eucgr.B00412, Eucgr.B00426, Eucgr.B00432, Eucgr.B00433, Eucgr.B00439, Eucgr.B00459, Eucgr.B00460, Eucgr.B00461, Eucgr.B00469, Eucgr.B00489, Eucgr.B00490, Eucgr.B00510, Eucgr.B00512, Eucgr.B00518,
Eucgr.B00520, Eucgr.B00531, Eucgr.B00533, Eucgr.B00534, Eucgr.B00537, Eucgr.B00538, Eucgr.B00550, Eucgr.B00560, Eucgr.B00563, Eucgr.B00568, Eucgr.B00575, Eucgr.B00578, Eucgr.B00586, Eucgr.B00587, Eucgr.B00593, Eucgr.B00599, Eucgr.B00624, Eucgr.B00630, Eucgr.B00635, Eucgr.B00638, Eucgr.B00645, Eucgr.B00646, Eucgr.B00647, Eucgr.B00649, Eucgr.B00650,
Eucgr.B00651, Eucgr.B00652, Eucgr.B00655, Eucgr.B00656, Eucgr.B00665, Eucgr.B00667, Eucgr.B00674, Eucgr.B00676, Eucgr.B00678, Eucgr.B00683, Eucgr.B00686, Eucgr.B00692, Eucgr.B00700, Eucgr.B00709, Eucgr.B00716, Eucgr.B00723, Eucgr.B00725, Eucgr.B00727, Eucgr.B00734, Eucgr.B00741, Eucgr.B00742, Eucgr.B00779, Eucgr.B00789, Eucgr.B00805, Eucgr.B00809,
Eucgr.B00826, Eucgr.B00830, Eucgr.B00831, Eucgr.B00837, Eucgr.B00838, Eucgr.B00841, Eucgr.B00843, Eucgr.B00853, Eucgr.B00857, Eucgr.B00858, Eucgr.B00861, Eucgr.B00862, Eucgr.B00875, Eucgr.B00877, Eucgr.B00878, Eucgr.B00882, Eucgr.B00886, Eucgr.B00887, Eucgr.B00911, Eucgr.B00913, Eucgr.B00944, Eucgr.B00948, Eucgr.B00956, Eucgr.B00957, Eucgr.B00961,
Eucgr.B00982, Eucgr.B00983, Eucgr.B00991, Eucgr.B00999, Eucgr.B01001, Eucgr.B01009, Eucgr.B01029, Eucgr.B01030, Eucgr.B01036, Eucgr.B01053, Eucgr.B01062, Eucgr.B01079, Eucgr.B01082, Eucgr.B01083, Eucgr.B01086, Eucgr.B01093, Eucgr.B01105, Eucgr.B01113, Eucgr.B01115, Eucgr.B01122, Eucgr.B01130, Eucgr.B01136, Eucgr.B01140, Eucgr.B01147, Eucgr.B01148,
Eucgr.B01149, Eucgr.B01157, Eucgr.B01163, Eucgr.B01185, Eucgr.B01188, Eucgr.B01214, Eucgr.B01217, Eucgr.B01220, Eucgr.B01227, Eucgr.B01260, Eucgr.B01266, Eucgr.B01277, Eucgr.B01278, Eucgr.B01280, Eucgr.B01284, Eucgr.B01286, Eucgr.B01304, Eucgr.B01306, Eucgr.B01311, Eucgr.B01312, Eucgr.B01318, Eucgr.B01323, Eucgr.B01324, Eucgr.B01328, Eucgr.B01331,
Eucgr.B01336, Eucgr.B01344, Eucgr.B01357, Eucgr.B01359, Eucgr.B01375, Eucgr.B01385, Eucgr.B01387, Eucgr.B01398, Eucgr.B01414, Eucgr.B01416, Eucgr.B01421, Eucgr.B01423, Eucgr.B01425, Eucgr.B01432, Eucgr.B01442, Eucgr.B01450, Eucgr.B01453, Eucgr.B01459, Eucgr.B01482, Eucgr.B01484, Eucgr.B01491, Eucgr.B01492, Eucgr.B01496, Eucgr.B01517, Eucgr.B01523,
Eucgr.B01526, Eucgr.B01543, Eucgr.B01545, Eucgr.B01551, Eucgr.B01552, Eucgr.B01553, Eucgr.B01557, Eucgr.B01565, Eucgr.B01571, Eucgr.B01588, Eucgr.B01592, Eucgr.B01594, Eucgr.B01598, Eucgr.B01600, Eucgr.B01603, Eucgr.B01618, Eucgr.B01623, Eucgr.B01634, Eucgr.B01665, Eucgr.B01666, Eucgr.B01692, Eucgr.B01693, Eucgr.B01696, Eucgr.B01697, Eucgr.B01710,
Eucgr.B01712, Eucgr.B01722, Eucgr.B01734, Eucgr.B01737, Eucgr.B01738, Eucgr.B01748, Eucgr.B01757, Eucgr.B01769, Eucgr.B01773, Eucgr.B01774, Eucgr.B01797, Eucgr.B01835, Eucgr.B01859, Eucgr.B01892, Eucgr.B01897, Eucgr.B01905, Eucgr.B01913, Eucgr.B01915, Eucgr.B01916, Eucgr.B01920, Eucgr.B01921, Eucgr.B01946, Eucgr.B01949, Eucgr.B01959, Eucgr.B01975,
Eucgr.B01986, Eucgr.B01988, Eucgr.B01990, Eucgr.B01995, Eucgr.B02001, Eucgr.B02027, Eucgr.B02029, Eucgr.B02031, Eucgr.B02061, Eucgr.B02066, Eucgr.B02078, Eucgr.B02109, Eucgr.B02112, Eucgr.B02114, Eucgr.B02115, Eucgr.B02116, Eucgr.B02117, Eucgr.B02120, Eucgr.B02122, Eucgr.B02124, Eucgr.B02125, Eucgr.B02133, Eucgr.B02136, Eucgr.B02145, Eucgr.B02155,
Eucgr.B02169, Eucgr.B02183, Eucgr.B02191, Eucgr.B02192, Eucgr.B02194, Eucgr.B02195, Eucgr.B02212, Eucgr.B02221, Eucgr.B02227, Eucgr.B02234, Eucgr.B02237, Eucgr.B02238, Eucgr.B02240, Eucgr.B02246, Eucgr.B02247, Eucgr.B02248, Eucgr.B02250, Eucgr.B02259, Eucgr.B02267, Eucgr.B02268, Eucgr.B02271, Eucgr.B02272, Eucgr.B02275, Eucgr.B02282, Eucgr.B02312,
Eucgr.B02313, Eucgr.B02314, Eucgr.B02315, Eucgr.B02320, Eucgr.B02323, Eucgr.B02353, Eucgr.B02362, Eucgr.B02364, Eucgr.B02370, Eucgr.B02382, Eucgr.B02383, Eucgr.B02385, Eucgr.B02388, Eucgr.B02408, Eucgr.B02409, Eucgr.B02410, Eucgr.B02429, Eucgr.B02434, Eucgr.B02443, Eucgr.B02444, Eucgr.B02456, Eucgr.B02466, Eucgr.B02467, Eucgr.B02476, Eucgr.B02478,
Eucgr.B02504, Eucgr.B02509, Eucgr.B02529, Eucgr.B02530, Eucgr.B02543, Eucgr.B02548, Eucgr.B02552, Eucgr.B02555, Eucgr.B02562, Eucgr.B02565, Eucgr.B02571, Eucgr.B02574, Eucgr.B02576, Eucgr.B02593, Eucgr.B02594, Eucgr.B02596, Eucgr.B02599, Eucgr.B02607, Eucgr.B02612, Eucgr.B02614, Eucgr.B02617, Eucgr.B02628, Eucgr.B02640, Eucgr.B02660, Eucgr.B02676,
Eucgr.B02683, Eucgr.B02693, Eucgr.B02694, Eucgr.B02722, Eucgr.B02735, Eucgr.B02736, Eucgr.B02747, Eucgr.B02754, Eucgr.B02760, Eucgr.B02762, Eucgr.B02766, Eucgr.B02770, Eucgr.B02771, Eucgr.B02774, Eucgr.B02775, Eucgr.B02778, Eucgr.B02787, Eucgr.B02792, Eucgr.B02803, Eucgr.B02815, Eucgr.B02817, Eucgr.B02822, Eucgr.B02854, Eucgr.B02858, Eucgr.B02864,
Eucgr.B02870, Eucgr.B02871, Eucgr.B02877, Eucgr.B02881, Eucgr.B02899, Eucgr.B02902, Eucgr.B02912, Eucgr.B02919, Eucgr.B02943, Eucgr.B02944, Eucgr.B02947, Eucgr.B02952, Eucgr.B02954, Eucgr.B02963, Eucgr.B02991, Eucgr.B02996, Eucgr.B02997, Eucgr.B02999, Eucgr.B03020, Eucgr.B03029, Eucgr.B03031, Eucgr.B03051, Eucgr.B03053, Eucgr.B03054, Eucgr.B03066,
Eucgr.B03067, Eucgr.B03073, Eucgr.B03075, Eucgr.B03079, Eucgr.B03084, Eucgr.B03089, Eucgr.B03093, Eucgr.B03095, Eucgr.B03102, Eucgr.B03106, Eucgr.B03109, Eucgr.B03123, Eucgr.B03126, Eucgr.B03129, Eucgr.B03142, Eucgr.B03144, Eucgr.B03146, Eucgr.B03150, Eucgr.B03160, Eucgr.B03161, Eucgr.B03163, Eucgr.B03168, Eucgr.B03170, Eucgr.B03175, Eucgr.B03178,
Eucgr.B03179, Eucgr.B03183, Eucgr.B03184, Eucgr.B03203, Eucgr.B03204, Eucgr.B03206, Eucgr.B03219, Eucgr.B03222, Eucgr.B03224, Eucgr.B03235, Eucgr.B03239, Eucgr.B03240, Eucgr.B03246, Eucgr.B03249, Eucgr.B03255, Eucgr.B03258, Eucgr.B03262, Eucgr.B03265, Eucgr.B03274, Eucgr.B03275, Eucgr.B03287, Eucgr.B03289, Eucgr.B03292, Eucgr.B03293, Eucgr.B03294,
Eucgr.B03297, Eucgr.B03301, Eucgr.B03317, Eucgr.B03318, Eucgr.B03335, Eucgr.B03337, Eucgr.B03340, Eucgr.B03341, Eucgr.B03343, Eucgr.B03355, Eucgr.B03357, Eucgr.B03363, Eucgr.B03365, Eucgr.B03369, Eucgr.B03375, Eucgr.B03380, Eucgr.B03382, Eucgr.B03392, Eucgr.B03395, Eucgr.B03398, Eucgr.B03401, Eucgr.B03402, Eucgr.B03405, Eucgr.B03413, Eucgr.B03414,
Eucgr.B03415, Eucgr.B03416, Eucgr.B03418, Eucgr.B03427, Eucgr.B03434, Eucgr.B03436, Eucgr.B03437, Eucgr.B03438, Eucgr.B03445, Eucgr.B03454, Eucgr.B03462, Eucgr.B03466, Eucgr.B03469, Eucgr.B03471, Eucgr.B03486, Eucgr.B03487, Eucgr.B03497, Eucgr.B03502, Eucgr.B03506, Eucgr.B03517, Eucgr.B03520, Eucgr.B03530, Eucgr.B03534, Eucgr.B03535, Eucgr.B03545,
Eucgr.B03548, Eucgr.B03553, Eucgr.B03556, Eucgr.B03559, Eucgr.B03564, Eucgr.B03572, Eucgr.B03575, Eucgr.B03578, Eucgr.B03586, Eucgr.B03587, Eucgr.B03588, Eucgr.B03603, Eucgr.B03639, Eucgr.B03642, Eucgr.B03667, Eucgr.B03669, Eucgr.B03670, Eucgr.B03678, Eucgr.B03679, Eucgr.B03681, Eucgr.B03687, Eucgr.B03691, Eucgr.B03693, Eucgr.B03705, Eucgr.B03706,
Eucgr.B03710, Eucgr.B03712, Eucgr.B03727, Eucgr.B03730, Eucgr.B03745, Eucgr.B03747, Eucgr.B03748, Eucgr.B03749, Eucgr.B03764, Eucgr.B03770, Eucgr.B03771, Eucgr.B03775, Eucgr.B03778, Eucgr.B03780, Eucgr.B03788, Eucgr.B03789, Eucgr.B03807, Eucgr.B03811, Eucgr.B03814, Eucgr.B03815, Eucgr.B03816, Eucgr.B03822, Eucgr.B03832, Eucgr.B03837, Eucgr.B03838,
Eucgr.B03850, Eucgr.B03855, Eucgr.B03872, Eucgr.B03878, Eucgr.B03891, Eucgr.B03900, Eucgr.B03905, Eucgr.B03908, Eucgr.B03909, Eucgr.B03911, Eucgr.B03923, Eucgr.B03925, Eucgr.B03929, Eucgr.B03934, Eucgr.B03935, Eucgr.B03939, Eucgr.B03950, Eucgr.B03955, Eucgr.B03960, Eucgr.B03961, Eucgr.B03962, Eucgr.B03966, Eucgr.B03967, Eucgr.B03968, Eucgr.B03975,
Eucgr.B03976, Eucgr.B03977, Eucgr.B03981, Eucgr.B03986, Eucgr.B03998, Eucgr.B03999, Eucgr.B04005, Eucgr.B04010, Eucgr.B04011, Eucgr.B04012, Eucgr.B04013, Eucgr.B04014, Eucgr.B04017, Eucgr.B04023, Eucgr.B04026, Eucgr.B04027, Eucgr.B04029, Eucgr.B04034, Eucgr.B04040, Eucgr.C00006, Eucgr.C00007, Eucgr.C00008, Eucgr.C00026, Eucgr.C00056, Eucgr.C00058,
Eucgr.C00061, Eucgr.C00064, Eucgr.C00068, Eucgr.C00072, Eucgr.C00080, Eucgr.C00083, Eucgr.C00100, Eucgr.C00104, Eucgr.C00106, Eucgr.C00113, Eucgr.C00118, Eucgr.C00122, Eucgr.C00132, Eucgr.C00140, Eucgr.C00151, Eucgr.C00153, Eucgr.C00158, Eucgr.C00159, Eucgr.C00160, Eucgr.C00161, Eucgr.C00162, Eucgr.C00163, Eucgr.C00180, Eucgr.C00188, Eucgr.C00189,
Eucgr.C00196, Eucgr.C00202, Eucgr.C00204, Eucgr.C00205, Eucgr.C00228, Eucgr.C00246, Eucgr.C00262, Eucgr.C00263, Eucgr.C00266, Eucgr.C00268, Eucgr.C00279, Eucgr.C00281, Eucgr.C00284, Eucgr.C00285, Eucgr.C00299, Eucgr.C00302, Eucgr.C00319, Eucgr.C00321, Eucgr.C00322, Eucgr.C00326, Eucgr.C00335, Eucgr.C00336, Eucgr.C00341, Eucgr.C00356, Eucgr.C00357,
Eucgr.C00360, Eucgr.C00362, Eucgr.C00367, Eucgr.C00371, Eucgr.C00383, Eucgr.C00403, Eucgr.C00424, Eucgr.C00437, Eucgr.C00440, Eucgr.C00442, Eucgr.C00455, Eucgr.C00465, Eucgr.C00480, Eucgr.C00482, Eucgr.C00484, Eucgr.C00486, Eucgr.C00488, Eucgr.C00494, Eucgr.C00496, Eucgr.C00530, Eucgr.C00546, Eucgr.C00559, Eucgr.C00569, Eucgr.C00570, Eucgr.C00582,
Eucgr.C00583, Eucgr.C00599, Eucgr.C00606, Eucgr.C00613, Eucgr.C00621, Eucgr.C00622, Eucgr.C00625, Eucgr.C00642, Eucgr.C00643, Eucgr.C00645, Eucgr.C00653, Eucgr.C00654, Eucgr.C00663, Eucgr.C00669, Eucgr.C00670, Eucgr.C00672, Eucgr.C00673, Eucgr.C00674, Eucgr.C00678, Eucgr.C00726, Eucgr.C00730, Eucgr.C00731, Eucgr.C00742, Eucgr.C00743, Eucgr.C00748,
Eucgr.C00757, Eucgr.C00759, Eucgr.C00764, Eucgr.C00766, Eucgr.C00770, Eucgr.C00771, Eucgr.C00773, Eucgr.C00775, Eucgr.C00779, Eucgr.C00780, Eucgr.C00788, Eucgr.C00790, Eucgr.C00797, Eucgr.C00809, Eucgr.C00810, Eucgr.C00812, Eucgr.C00814, Eucgr.C00835, Eucgr.C00839, Eucgr.C00841, Eucgr.C00843, Eucgr.C00844, Eucgr.C00846, Eucgr.C00849, Eucgr.C00851,
Eucgr.C00853, Eucgr.C00880, Eucgr.C00886, Eucgr.C00887, Eucgr.C00891, Eucgr.C00902, Eucgr.C00904, Eucgr.C00905, Eucgr.C00910, Eucgr.C00926, Eucgr.C00930, Eucgr.C00948, Eucgr.C00950, Eucgr.C00951, Eucgr.C00952, Eucgr.C00959, Eucgr.C00960, Eucgr.C00965, Eucgr.C00983, Eucgr.C00990, Eucgr.C00995, Eucgr.C00996, Eucgr.C00999, Eucgr.C01004, Eucgr.C01005,
Eucgr.C01015, Eucgr.C01020, Eucgr.C01044, Eucgr.C01050, Eucgr.C01055, Eucgr.C01056, Eucgr.C01058, Eucgr.C01059, Eucgr.C01062, Eucgr.C01064, Eucgr.C01076, Eucgr.C01098, Eucgr.C01106, Eucgr.C01107, Eucgr.C01111, Eucgr.C01112, Eucgr.C01117, Eucgr.C01121, Eucgr.C01135, Eucgr.C01144, Eucgr.C01156, Eucgr.C01164, Eucgr.C01176, Eucgr.C01177, Eucgr.C01179,
Eucgr.C01181, Eucgr.C01186, Eucgr.C01191, Eucgr.C01201, Eucgr.C01203, Eucgr.C01233, Eucgr.C01234, Eucgr.C01247, Eucgr.C01250, Eucgr.C01258, Eucgr.C01260, Eucgr.C01264, Eucgr.C01265, Eucgr.C01271, Eucgr.C01277, Eucgr.C01278, Eucgr.C01281, Eucgr.C01284, Eucgr.C01288, Eucgr.C01291, Eucgr.C01295, Eucgr.C01298, Eucgr.C01299, Eucgr.C01300, Eucgr.C01302,
Eucgr.C01308, Eucgr.C01313, Eucgr.C01322, Eucgr.C01334, Eucgr.C01350, Eucgr.C01353, Eucgr.C01357, Eucgr.C01362, Eucgr.C01396, Eucgr.C01400, Eucgr.C01410, Eucgr.C01413, Eucgr.C01418, Eucgr.C01428, Eucgr.C01440, Eucgr.C01445, Eucgr.C01446, Eucgr.C01451, Eucgr.C01457, Eucgr.C01472, Eucgr.C01473, Eucgr.C01476, Eucgr.C01480, Eucgr.C01487, Eucgr.C01506,
Eucgr.C01507, Eucgr.C01510, Eucgr.C01516, Eucgr.C01522, Eucgr.C01524, Eucgr.C01536, Eucgr.C01576, Eucgr.C01580, Eucgr.C01581, Eucgr.C01585, Eucgr.C01586, Eucgr.C01594, Eucgr.C01627, Eucgr.C01632, Eucgr.C01639, Eucgr.C01644, Eucgr.C01647, Eucgr.C01653, Eucgr.C01660, Eucgr.C01671, Eucgr.C01684, Eucgr.C01686, Eucgr.C01687, Eucgr.C01690, Eucgr.C01695,
Eucgr.C01699, Eucgr.C01701, Eucgr.C01723, Eucgr.C01740, Eucgr.C01745, Eucgr.C01752, Eucgr.C01762, Eucgr.C01784, Eucgr.C01786, Eucgr.C01788, Eucgr.C01807, Eucgr.C01810, Eucgr.C01813, Eucgr.C01819, Eucgr.C01891, Eucgr.C01894, Eucgr.C01900, Eucgr.C01901, Eucgr.C01902, Eucgr.C01903, Eucgr.C01905, Eucgr.C01913, Eucgr.C01931, Eucgr.C01945, Eucgr.C01948,
Eucgr.C01951, Eucgr.C01959, Eucgr.C01969, Eucgr.C01995, Eucgr.C02002, Eucgr.C02015, Eucgr.C02022, Eucgr.C02029, Eucgr.C02048, Eucgr.C02062, Eucgr.C02092, Eucgr.C02098, Eucgr.C02101, Eucgr.C02102, Eucgr.C02103, Eucgr.C02104, Eucgr.C02121, Eucgr.C02136, Eucgr.C02139, Eucgr.C02143, Eucgr.C02144, Eucgr.C02147, Eucgr.C02149, Eucgr.C02152, Eucgr.C02158,
Eucgr.C02162, Eucgr.C02168, Eucgr.C02172, Eucgr.C02177, Eucgr.C02178, Eucgr.C02179, Eucgr.C02180, Eucgr.C02182, Eucgr.C02184, Eucgr.C02188, Eucgr.C02197, Eucgr.C02199, Eucgr.C02200, Eucgr.C02201, Eucgr.C02205, Eucgr.C02216, Eucgr.C02222, Eucgr.C02237, Eucgr.C02240, Eucgr.C02260, Eucgr.C02261, Eucgr.C02263, Eucgr.C02284, Eucgr.C02285, Eucgr.C02307,
Eucgr.C02330, Eucgr.C02339, Eucgr.C02340, Eucgr.C02341, Eucgr.C02346, Eucgr.C02348, Eucgr.C02362, Eucgr.C02393, Eucgr.C02423, Eucgr.C02438, Eucgr.C02463, Eucgr.C02475, Eucgr.C02495, Eucgr.C02501, Eucgr.C02504, Eucgr.C02506, Eucgr.C02510, Eucgr.C02511, Eucgr.C02513, Eucgr.C02521, Eucgr.C02525, Eucgr.C02526, Eucgr.C02530, Eucgr.C02545, Eucgr.C02574,
Eucgr.C02594, Eucgr.C02599, Eucgr.C02600, Eucgr.C02605, Eucgr.C02611, Eucgr.C02621, Eucgr.C02629, Eucgr.C02640, Eucgr.C02653, Eucgr.C02661, Eucgr.C02662, Eucgr.C02663, Eucgr.C02666, Eucgr.C02668, Eucgr.C02671, Eucgr.C02674, Eucgr.C02676, Eucgr.C02679, Eucgr.C02680, Eucgr.C02681, Eucgr.C02687, Eucgr.C02688, Eucgr.C02690, Eucgr.C02733, Eucgr.C02735,
Eucgr.C02755, Eucgr.C02757, Eucgr.C02765, Eucgr.C02766, Eucgr.C02768, Eucgr.C02776, Eucgr.C02777, Eucgr.C02778, Eucgr.C02789, Eucgr.C02790, Eucgr.C02791, Eucgr.C02801, Eucgr.C02812, Eucgr.C02815, Eucgr.C02831, Eucgr.C02836, Eucgr.C02837, Eucgr.C02841, Eucgr.C02860, Eucgr.C02872, Eucgr.C02875, Eucgr.C02883, Eucgr.C02889, Eucgr.C02894, Eucgr.C02897,
Eucgr.C02899, Eucgr.C02900, Eucgr.C02901, Eucgr.C02902, Eucgr.C02935, Eucgr.C02963, Eucgr.C02982, Eucgr.C02985, Eucgr.C02990, Eucgr.C03003, Eucgr.C03004, Eucgr.C03009, Eucgr.C03025, Eucgr.C03047, Eucgr.C03069, Eucgr.C03070, Eucgr.C03074, Eucgr.C03075, Eucgr.C03078, Eucgr.C03090, Eucgr.C03104, Eucgr.C03118, Eucgr.C03121, Eucgr.C03130, Eucgr.C03136,
Eucgr.C03141, Eucgr.C03167, Eucgr.C03169, Eucgr.C03172, Eucgr.C03173, Eucgr.C03174, Eucgr.C03175, Eucgr.C03190, Eucgr.C03191, Eucgr.C03195, Eucgr.C03218, Eucgr.C03219, Eucgr.C03239, Eucgr.C03252, Eucgr.C03261, Eucgr.C03262, Eucgr.C03263, Eucgr.C03291, Eucgr.C03293, Eucgr.C03301, Eucgr.C03308, Eucgr.C03320, Eucgr.C03324, Eucgr.C03325, Eucgr.C03328,
Eucgr.C03361, Eucgr.C03366, Eucgr.C03391, Eucgr.C03397, Eucgr.C03399, Eucgr.C03405, Eucgr.C03408, Eucgr.C03415, Eucgr.C03417, Eucgr.C03424, Eucgr.C03431, Eucgr.C03433, Eucgr.C03441, Eucgr.C03452, Eucgr.C03465, Eucgr.C03472, Eucgr.C03474, Eucgr.C03476, Eucgr.C03478, Eucgr.C03534, Eucgr.C03553, Eucgr.C03581, Eucgr.C03594, Eucgr.C03608, Eucgr.C03613,
Eucgr.C03618, Eucgr.C03639, Eucgr.C03653, Eucgr.C03655, Eucgr.C03660, Eucgr.C03661, Eucgr.C03662, Eucgr.C03665, Eucgr.C03666, Eucgr.C03697, Eucgr.C03704, Eucgr.C03705, Eucgr.C03706, Eucgr.C03712, Eucgr.C03721, Eucgr.C03729, Eucgr.C03732, Eucgr.C03746, Eucgr.C03750, Eucgr.C03758, Eucgr.C03762, Eucgr.C03764, Eucgr.C03775, Eucgr.C03781, Eucgr.C03783,
Eucgr.C03785, Eucgr.C03801, Eucgr.C03804, Eucgr.C03817, Eucgr.C03820, Eucgr.C03823, Eucgr.C03826, Eucgr.C03835, Eucgr.C03837, Eucgr.C03842, Eucgr.C03846, Eucgr.C03863, Eucgr.C03879, Eucgr.C03880, Eucgr.C03888, Eucgr.C03901, Eucgr.C03903, Eucgr.C03913, Eucgr.C03920, Eucgr.C03941, Eucgr.C03943, Eucgr.C03952, Eucgr.C03969, Eucgr.C03970, Eucgr.C03978,
Eucgr.C03980, Eucgr.C03982, Eucgr.C04005, Eucgr.C04009, Eucgr.C04010, Eucgr.C04020, Eucgr.C04022, Eucgr.C04026, Eucgr.C04030, Eucgr.C04031, Eucgr.C04035, Eucgr.C04040, Eucgr.C04043, Eucgr.C04063, Eucgr.C04084, Eucgr.C04088, Eucgr.C04091, Eucgr.C04093, Eucgr.C04109, Eucgr.C04111, Eucgr.C04132, Eucgr.C04134, Eucgr.C04135, Eucgr.C04138, Eucgr.C04151,
Eucgr.C04152, Eucgr.C04156, Eucgr.C04160, Eucgr.C04166, Eucgr.C04170, Eucgr.C04174, Eucgr.C04176, Eucgr.C04178, Eucgr.C04180, Eucgr.C04183, Eucgr.C04187, Eucgr.C04188, Eucgr.C04216, Eucgr.C04218, Eucgr.C04220, Eucgr.C04226, Eucgr.C04240, Eucgr.C04256, Eucgr.C04257, Eucgr.C04259, Eucgr.C04265, Eucgr.C04268, Eucgr.C04269, Eucgr.C04279, Eucgr.C04293,
Eucgr.C04312, Eucgr.C04317, Eucgr.C04354, Eucgr.C04376, Eucgr.C04379, Eucgr.C04381, Eucgr.C04383, Eucgr.C04384, Eucgr.C04409, Eucgr.C04414, Eucgr.D00005, Eucgr.D00013, Eucgr.D00016, Eucgr.D00017, Eucgr.D00032, Eucgr.D00033, Eucgr.D00053, Eucgr.D00103, Eucgr.D00106, Eucgr.D00111, Eucgr.D00156, Eucgr.D00164, Eucgr.D00166, Eucgr.D00174, Eucgr.D00185,
Eucgr.D00186, Eucgr.D00188, Eucgr.D00189, Eucgr.D00194, Eucgr.D00196, Eucgr.D00212, Eucgr.D00243, Eucgr.D00265, Eucgr.D00267, Eucgr.D00277, Eucgr.D00281, Eucgr.D00282, Eucgr.D00289, Eucgr.D00302, Eucgr.D00305, Eucgr.D00309, Eucgr.D00323, Eucgr.D00336, Eucgr.D00343, Eucgr.D00347, Eucgr.D00356, Eucgr.D00376, Eucgr.D00404, Eucgr.D00405, Eucgr.D00406,
Eucgr.D00412, Eucgr.D00416, Eucgr.D00420, Eucgr.D00426, Eucgr.D00428, Eucgr.D00431, Eucgr.D00434, Eucgr.D00441, Eucgr.D00459, Eucgr.D00476, Eucgr.D00483, Eucgr.D00511, Eucgr.D00519, Eucgr.D00535, Eucgr.D00553, Eucgr.D00558, Eucgr.D00571, Eucgr.D00578, Eucgr.D00580, Eucgr.D00582, Eucgr.D00589, Eucgr.D00597, Eucgr.D00598, Eucgr.D00599, Eucgr.D00607,
Eucgr.D00614, Eucgr.D00615, Eucgr.D00619, Eucgr.D00622, Eucgr.D00632, Eucgr.D00634, Eucgr.D00646, Eucgr.D00653, Eucgr.D00655, Eucgr.D00663, Eucgr.D00683, Eucgr.D00684, Eucgr.D00685, Eucgr.D00697, Eucgr.D00701, Eucgr.D00705, Eucgr.D00706, Eucgr.D00714, Eucgr.D00718, Eucgr.D00723, Eucgr.D00729, Eucgr.D00738, Eucgr.D00792, Eucgr.D00804, Eucgr.D00811,
Eucgr.D00813, Eucgr.D00815, Eucgr.D00816, Eucgr.D00818, Eucgr.D00833, Eucgr.D00835, Eucgr.D00841, Eucgr.D00842, Eucgr.D00843, Eucgr.D00923, Eucgr.D00925, Eucgr.D00956, Eucgr.D00959, Eucgr.D00965, Eucgr.D00967, Eucgr.D00971, Eucgr.D00975, Eucgr.D00977, Eucgr.D00978, Eucgr.D00988, Eucgr.D01002, Eucgr.D01010, Eucgr.D01013, Eucgr.D01028, Eucgr.D01036,
Eucgr.D01039, Eucgr.D01043, Eucgr.D01046, Eucgr.D01061, Eucgr.D01087, Eucgr.D01088, Eucgr.D01089, Eucgr.D01092, Eucgr.D01093, Eucgr.D01095, Eucgr.D01117, Eucgr.D01123, Eucgr.D01124, Eucgr.D01138, Eucgr.D01139, Eucgr.D01155, Eucgr.D01166, Eucgr.D01170, Eucgr.D01185, Eucgr.D01197, Eucgr.D01216, Eucgr.D01221, Eucgr.D01222, Eucgr.D01223, Eucgr.D01227,
Eucgr.D01235, Eucgr.D01249, Eucgr.D01301, Eucgr.D01302, Eucgr.D01306, Eucgr.D01315, Eucgr.D01324, Eucgr.D01327, Eucgr.D01328, Eucgr.D01332, Eucgr.D01334, Eucgr.D01341, Eucgr.D01342, Eucgr.D01347, Eucgr.D01353, Eucgr.D01354, Eucgr.D01355, Eucgr.D01358, Eucgr.D01359, Eucgr.D01365, Eucgr.D01366, Eucgr.D01371, Eucgr.D01375, Eucgr.D01381, Eucgr.D01382,
Eucgr.D01385, Eucgr.D01386, Eucgr.D01395, Eucgr.D01401, Eucgr.D01414, Eucgr.D01415, Eucgr.D01416, Eucgr.D01420, Eucgr.D01422, Eucgr.D01425, Eucgr.D01426, Eucgr.D01431, Eucgr.D01441, Eucgr.D01443, Eucgr.D01472, Eucgr.D01475, Eucgr.D01508, Eucgr.D01509, Eucgr.D01519, Eucgr.D01532, Eucgr.D01533, Eucgr.D01572, Eucgr.D01587, Eucgr.D01598, Eucgr.D01599,
Eucgr.D01617, Eucgr.D01618, Eucgr.D01624, Eucgr.D01626, Eucgr.D01628, Eucgr.D01630, Eucgr.D01631, Eucgr.D01657, Eucgr.D01658, Eucgr.D01666, Eucgr.D01668, Eucgr.D01670, Eucgr.D01672, Eucgr.D01674, Eucgr.D01675, Eucgr.D01680, Eucgr.D01681, Eucgr.D01687, Eucgr.D01688, Eucgr.D01692, Eucgr.D01693, Eucgr.D01694, Eucgr.D01704, Eucgr.D01712, Eucgr.D01713,
Eucgr.D01714, Eucgr.D01715, Eucgr.D01725, Eucgr.D01730, Eucgr.D01737, Eucgr.D01738, Eucgr.D01739, Eucgr.D01749, Eucgr.D01751, Eucgr.D01753, Eucgr.D01761, Eucgr.D01765, Eucgr.D01768, Eucgr.D01771, Eucgr.D01781, Eucgr.D01791, Eucgr.D01795, Eucgr.D01802, Eucgr.D01803, Eucgr.D01807, Eucgr.D01808, Eucgr.D01813, Eucgr.D01823, Eucgr.D01840, Eucgr.D01842,
Eucgr.D01844, Eucgr.D01849, Eucgr.D01851, Eucgr.D01883, Eucgr.D01901, Eucgr.D01909, Eucgr.D01911, Eucgr.D01915, Eucgr.D01919, Eucgr.D01927, Eucgr.D01928, Eucgr.D01934, Eucgr.D01936, Eucgr.D01937, Eucgr.D01940, Eucgr.D01947, Eucgr.D01959, Eucgr.D01966, Eucgr.D01973, Eucgr.D01978, Eucgr.D01979, Eucgr.D01991, Eucgr.D01996, Eucgr.D02013, Eucgr.D02019,
Eucgr.D02026, Eucgr.D02056, Eucgr.D02067, Eucgr.D02070, Eucgr.D02077, Eucgr.D02085, Eucgr.D02086, Eucgr.D02088, Eucgr.D02089, Eucgr.D02096, Eucgr.D02100, Eucgr.D02104, Eucgr.D02105, Eucgr.D02109, Eucgr.D02111, Eucgr.D02121, Eucgr.D02138, Eucgr.D02139, Eucgr.D02141, Eucgr.D02148, Eucgr.D02165, Eucgr.D02181, Eucgr.D02182, Eucgr.D02185, Eucgr.D02191,
Eucgr.D02196, Eucgr.D02199, Eucgr.D02201, Eucgr.D02204, Eucgr.D02207, Eucgr.D02208, Eucgr.D02209, Eucgr.D02210, Eucgr.D02211, Eucgr.D02214, Eucgr.D02215, Eucgr.D02219, Eucgr.D02237, Eucgr.D02247, Eucgr.D02267, Eucgr.D02268, Eucgr.D02275, Eucgr.D02276, Eucgr.D02283, Eucgr.D02286, Eucgr.D02297, Eucgr.D02304, Eucgr.D02320, Eucgr.D02321, Eucgr.D02326,
Eucgr.D02334, Eucgr.D02335, Eucgr.D02348, Eucgr.D02366, Eucgr.D02372, Eucgr.D02373, Eucgr.D02376, Eucgr.D02379, Eucgr.D02381, Eucgr.D02382, Eucgr.D02386, Eucgr.D02422, Eucgr.D02429, Eucgr.D02430, Eucgr.D02432, Eucgr.D02433, Eucgr.D02436, Eucgr.D02437, Eucgr.D02442, Eucgr.D02443, Eucgr.D02444, Eucgr.D02448, Eucgr.D02450, Eucgr.D02463, Eucgr.D02464,
Eucgr.D02468, Eucgr.D02473, Eucgr.D02477, Eucgr.D02481, Eucgr.D02483, Eucgr.D02485, Eucgr.D02493, Eucgr.D02494, Eucgr.D02498, Eucgr.D02502, Eucgr.D02506, Eucgr.D02509, Eucgr.D02512, Eucgr.D02519, Eucgr.D02521, Eucgr.D02522, Eucgr.D02526, Eucgr.D02528, Eucgr.D02539, Eucgr.D02553, Eucgr.D02561, Eucgr.D02578, Eucgr.D02582, Eucgr.D02588, Eucgr.D02589,
Eucgr.D02596, Eucgr.D02601, Eucgr.D02603, Eucgr.D02608, Eucgr.D02624, Eucgr.D02628, Eucgr.D02639, Eucgr.D02643, Eucgr.D02650, Eucgr.D02653, Eucgr.D02658, Eucgr.D02664, Eucgr.E00005, Eucgr.E00008, Eucgr.E00010, Eucgr.E00022, Eucgr.E00024, Eucgr.E00027, Eucgr.E00031, Eucgr.E00036, Eucgr.E00044, Eucgr.E00049, Eucgr.E00054, Eucgr.E00064, Eucgr.E00096,
Eucgr.E00098, Eucgr.E00105, Eucgr.E00106, Eucgr.E00107, Eucgr.E00108, Eucgr.E00111, Eucgr.E00117, Eucgr.E00119, Eucgr.E00138, Eucgr.E00158, Eucgr.E00159, Eucgr.E00166, Eucgr.E00173, Eucgr.E00174, Eucgr.E00181, Eucgr.E00194, Eucgr.E00198, Eucgr.E00200, Eucgr.E00205, Eucgr.E00214, Eucgr.E00226, Eucgr.E00228, Eucgr.E00244, Eucgr.E00246, Eucgr.E00250
